Organism: Medicago truncatula
Source: MapMan bin assignment (PLAZA 5.0)

Genes assigned to this bin (2):
- Medtr1g017520
- Medtr1g106025

MapMan bin: RNA processing > pre-mRNA splicing > U2-type-intron-specific major spliceosome > U1 small nuclear ribonucleoprotein particle (snRNP) > accessory protein activities > pre-mRNA-processing protein (PRP40A/B)
Identifier: 16.2.1.1.5.4
Parent bin: RNA processing > pre-mRNA splicing > U2-type-intron-specific major spliceosome > U1 small nuclear ribonucleoprotein particle (snRNP) > accessory protein activities
